MapMan bin: Vesicle trafficking > ER export trafficking > protein cargo receptor activities > membrane protein cargo receptor (CNIH)
Species: Vaccinium macrocarpon
Database: MapMan bin assignment (PLAZA 5.0)
Identifier: 22.1.2.2
Parent bin: Vesicle trafficking > ER export trafficking > protein cargo receptor activities

Genes assigned to this bin (3):
- vmacro09096
- vmacro14038
- vmacro21006
